A KEGG organism pathway
Organism: Micrococcus luteus (Prokaryotes > Bacteria > Actinomycetota > Micrococcus)
Genes are placed on KEGG's reference pathway by orthology. The organism may not use every step.

Reactions
* Geranylgeranyl diphosphate => Prephytoene diphosphate. 2 Geranylgeranyl diphosphate <=> Diphosphate + Prephytoene diphosphate (R02065, EC 2.5.1.32). Catalysed by 15-cis-phytoene synthase: Mlut_21230.
* Prephytoene diphosphate => 15-cis-Phytoene. Prephytoene diphosphate <=> Diphosphate + 15-cis-Phytoene (R04218, EC 2.5.1.32). Catalysed by 15-cis-phytoene synthase: Mlut_21230.
* Prephytoene diphosphate => 15-cis-Phytoene. Prephytoene diphosphate <=> all-trans-Phytoene + Diphosphate (R07270, EC 2.5.1.32). Catalysed by 15-cis-phytoene synthase: Mlut_21230.

The pathway described above: Carotenoid biosynthesis - Micrococcus luteus
KEGG pathway mlu00906
Class: Metabolism > Metabolism of terpenoids and polyketides
